One subsystem of Path2Models BMID000000142292, a genome-scale metabolic model of beta proteobacterium CB: 24 reactions and 20 genes.
The model assigns no subsystems; reactions are grouped by the KEGG pathway of their KEGG reaction, so a group may be only a fragment of its pathway. Arrows are two-way because the pipeline did not curate directions.

1. 2-Phospho-D-glycerate 2,3-phosphomutase, EC 5.4.2.1, 5.4.2.4
   3-phospho-D-glycerate <-> 2-phospho-D-glycerate  (intracellular)
   Genes: D521_1946 or D521_2042

2. ATP:L-aspartate 4-phosphotransferase, EC 2.7.2.4
   ATP + L-aspartate(1-) <-> 4-phosphonato-L-aspartic acid(2-) + ADP  (intracellular)
   Genes: D521_0868

3. L-Aspartate-4-semialdehyde:NADP+ oxidoreductase (phosphorylating), EC 1.2.1.11
   H(+) + 4-phosphonato-L-aspartic acid(2-) + NADPH <-> L-aspartate 4-semialdehyde + NADP(+) + phosphate  (intracellular)
   Genes: D521_1002

4. L-Homoserine:NAD+ oxidoreductase, EC 1.1.1.3
   H(+) + NADH(2-) + L-aspartate 4-semialdehyde <-> L-homoserine zwitterion + NAD(+)  (intracellular)
   Genes: D521_1384

5. ATP:L-homoserine O-phosphotransferase, EC 2.7.1.39
   H(+) + O-phosphonato-L-homoserine(2-) + ADP <-> ATP + L-homoserine zwitterion  (intracellular)
   Genes: D521_1702

6. L-homoserine:NADP+ oxidoreductase, EC 1.1.1.3
   H(+) + L-aspartate 4-semialdehyde + NADPH <-> L-homoserine zwitterion + NADP(+)  (intracellular)
   Genes: D521_1384

7. D-Glycerate:NADP+ 2-oxidoreductase, EC 1.1.1.79, 1.1.1.81, 1.1.1.92
   H(+) + 3-hydroxypyruvate + NADPH <-> D-glycerate + NADP(+)  (intracellular)
   Genes: D521_1884

8. D-Glycerate:NAD+ 2-oxidoreductase, EC 1.1.1.26, 1.1.1.29, 1.1.1.79, 1.1.1.81
   H(+) + NADH(2-) + 3-hydroxypyruvate <-> D-glycerate + NAD(+)  (intracellular)
   Genes: D521_1884

9. dihydrolipoylprotein:NAD+ oxidoreductase, EC 1.8.1.4
   H(+) + NADH(2-) + lipoylprotein <-> dihydrolipoylprotein + NAD(+)  (intracellular)
   Genes: D521_0848 or D521_1034

10. S-aminomethyldihydrolipoylprotein:(6S)-tetrahydrofolate aminomethyltransferase (ammonia-forming), EC 2.1.2.10
   NH4(+) + dihydrolipoylprotein + (6R)-5,10-methylenetetrahydrofolate <-> (6S)-5,6,7,8-tetrahydrofolate + S(8)-aminomethyldihydrolipoylprotein  (intracellular)
   Genes: D521_0281

11. 5,10-Methylenetetrahydrofolate:glycine hydroxymethyltransferase, EC 2.1.2.1
   (6R)-5,10-methylenetetrahydrofolate + H2O + glycine <-> L-serine + (6S)-5,6,7,8-tetrahydrofolate  (intracellular)
   Genes: D521_0281

12. L-Serine:glyoxylate aminotransferase, EC 2.6.1.45
   L-serine + glyoxylate <-> glycine + 3-hydroxypyruvate  (intracellular)
   Genes: D521_0472 or D521_0281

13. Glycine:2-oxoglutarate aminotransferase, EC 2.6.1.4, 2.6.1.44
   2-oxoglutarate + glycine <-> glyoxylate + L-glutamate  (intracellular)
   Genes: D521_0472

14. 3-Phosphoserine:2-oxoglutarate aminotransferase, EC 2.6.1.52
   2-oxoglutarate + O-phospho-L-serine <-> 3-phospho-hydroxypyruvate + L-glutamate  (intracellular)
   Genes: D521_1483

15. Glycine:ferricytochrome-c oxidoreductase (deaminating), EC 1.4.2.1
   H2O + 2 ferricytochrome c + glycine <-> 2 H(+) + NH4(+) + 2 ferrocytochrome c + glyoxylate  (intracellular)
   Genes: D521_0472

16. glycine:oxygen oxidoreductase (deaminating), EC 1.4.3.19, 1.4.3.3
   H2O + glycine + dioxygen <-> NH4(+) + hydrogen peroxide + glyoxylate  (intracellular)
   Genes: D521_0472

17. L-threonine ammonia-lyase (2-oxobutanoate-forming), EC 4.3.1.19
   NH4(+) + 2-oxobutanoate <-> L-threonine zwitterion  (intracellular)
   Genes: D521_1895

18. O-phospho-L-homoserine phosphate-lyase (adding water;L-threonine-forming), EC 4.2.3.1, 4.2.99.2
   O-phosphonato-L-homoserine(2-) + H2O <-> L-threonine zwitterion + phosphate  (intracellular)
   Genes: D521_1383

19. L-serine ammonia-lyase, EC 4.2.1.13, 4.3.1.15, 4.3.1.17, 4.3.1.19
   NH4(+) + pyruvate <-> L-serine  (intracellular)
   Genes: D521_1895

20. L-Serine:pyruvate aminotransferase, EC 2.6.1.51
   pyruvate + L-serine <-> L-alanine zwitterion + 3-hydroxypyruvate  (intracellular)
   Genes: D521_0472

21. O-phospho-L-serine phosphohydrolase, EC 3.1.3.2, 3.1.3.26, 3.1.3.3, 3.1.3.8
   H2O + O-phospho-L-serine <-> L-serine + phosphate  (intracellular)
   Genes: D521_0924

22. CDP-diacylglycerol:L-serine 3-phosphatidyltransferase, EC 2.7.8.8
   H(+) + CMP + 3-sn-phosphatidyl-L-serine <-> a CDP-diacylglycerol + L-serine  (intracellular)
   Genes: D521_0737

23. L-serine hydro-lyase [adding 1-C-(indol-3-yl)glycerol 3-phosphate; L-tryptophan and glyceraldehyde-3-phosphate-forming], EC 4.2.1.20
   H2O + D-glyceraldehyde 3-phosphate + L-tryptophan zwitterion <-> L-serine + (1S,2R)-1-C-(indol-3-yl)glycerol 3-phosphate(2-)  (intracellular)
   Genes: D521_0997 or D521_0998

24. Trimethylaminoacetate:L-homosysteine S-methyltransferase, EC 2.1.1.5
   homocysteine zwitterion + betaine <-> N,N-dimethylglycine zwitterion + L-methionine zwitterion  (intracellular)
   Genes: D521_1977 or D521_1978

Subsystem: Glycine, serine and threonine metabolism